guanosine nucleotides degradation I in Heterosigma akashiwo
Subsystem of 16bestgem Heterosigma akashiwo, a genome-scale metabolic model of Heterosigma akashiwo. It holds 3 reactions and 15 genes.

- GMP + H2O => guanosine + phosphate in the cytosol. Guanosine 5'-monophosphate phosphohydrolase, encoded by (H_akashiwo_Contig1120_6_1) or (H_akashiwo_Contig98_28_1) or (H_akashiwo_Contig403_12_1) or (H_akashiwo_Contig1385_6_1) or (H_akashiwo_Contig801_1_1) or (H_akashiwo_Contig1103_7_1) or (H_akashiwo_Contig295_1_1 and H_akashiwo_Contig541_12_1 and H_akashiwo_Contig36_52_1) or (H_akashiwo_Contig1297_8_1 and H_akashiwo_Contig1372_4_2).
- xanthosine + H2O => D-ribofuranose + xanthine in the cytosol. Xanthosine ribohydrolase, encoded by (H_akashiwo_Contig496_11_1 and H_akashiwo_Contig496_8_1) or (H_akashiwo_Contig28_52_1).
- xanthine + NAD+ + H2O <=> urate + NADH + H+ in the cytosol. xanthine:NAD+ oxidoreductase, encoded by H_akashiwo_Contig1355_3_1.

Genes: H_akashiwo_Contig1120_6_1, H_akashiwo_Contig98_28_1, H_akashiwo_Contig403_12_1, H_akashiwo_Contig1385_6_1, H_akashiwo_Contig801_1_1, H_akashiwo_Contig1103_7_1, H_akashiwo_Contig295_1_1, H_akashiwo_Contig541_12_1, H_akashiwo_Contig36_52_1, H_akashiwo_Contig1297_8_1, H_akashiwo_Contig1372_4_2, H_akashiwo_Contig496_11_1, H_akashiwo_Contig496_8_1, H_akashiwo_Contig28_52_1, H_akashiwo_Contig1355_3_1